One subsystem of Gut microbiome atlas model msp_1041, a genome-scale metabolic model of unclassified Blautia (metagenomic species pangenome msp_1041): 18 reactions.
The model file names no subsystems; reactions are grouped by the subsystem or pathway that their identifiers have in BiGG, VMH, KEGG or MetaCyc, so a group may be only a fragment of its pathway.

1. ATP:oxaloacetate carboxy-lyase (transphosphorylating), EC 4.1.1.49
   ATP + Oxaloacetate + H+ → ADP + CO2 + Phosphoenolpyruvate  (cytosol)

2. ATP:pyruvate O2-phosphotransferase, EC 2.7.1.40
   ADP + Phosphoenolpyruvate → ATP + Pyruvate  (cytosol)

3. pyruvate:thiamin diphosphate acetaldehydetransferase, EC 1.2.4.1, 2.2.1.6, 4.1.1.1
   Pyruvate + TPP + H+ → CO2 + 2-Hydroxyethyl-ThPP  (cytosol)

4. (S)-Lactate:NAD+ oxidoreductase, EC 1.1.1.27
   NADH + Pyruvate + H+ → NAD + L-Lactate  (cytosol)

5. pyruvate:ferredoxin 2-oxidoreductase (CoA-acetylating), EC 1.2.7.1
   CoA + Pyruvate + 2 Oxidizedferredoxin → CO2 + Acetyl-CoA + 2 H+ + 2 Reducedferredoxin  (cytosol)

6. 2-Phospho-D-glycerate hydro-lyase, EC 4.2.1.11
   2-Phospho-D-glycerate ⇌ H2O + Phosphoenolpyruvate  (cytosol)

7. Ethanol:NAD+ oxidoreductase, EC 1.1.1.1, 1.1.1.71
   NAD + Ethanol ⇌ NADH + H+ + Acetaldehyde  (cytosol)

8. Acetaldehyde:NAD+ oxidoreductase, EC 1.2.1.3, 1.2.1.5
   H2O + NAD + Acetaldehyde → NADH + Acetate + 2 H+  (cytosol)

9. alpha-D-Glucose 1-phosphate 1,6-phosphomutase, EC 5.4.2.2, 5.4.2.5
   Glucose-1-phosphate ⇌ D-glucose-6-phosphate  (cytosol)

10. alpha-D-Glucose 6-phosphate ketol-isomerase, EC 5.1.3.15, 5.3.1.9
   D-glucose-6-phosphate ⇌ beta-D-Glucose 6-phosphate  (cytosol)

11. beta-D-Glucose 6-phosphate ketol-isomerase, EC 5.3.1.9
   beta-D-Glucose 6-phosphate ⇌ D-fructose-6-phosphate  (cytosol)

12. ATP:3-phospho-D-glycerate 1-phosphotransferase, EC 2.7.2.3
   ADP + 1,3-Bisphospho-D-glycerate → ATP + H+ + 3-Phosphoglycerate  (cytosol)

13. 2-Phospho-D-glycerate 2,3-phosphomutase, EC 5.4.2.1, 5.4.2.4
   2-Phospho-D-glycerate ⇌ 3-Phosphoglycerate  (cytosol)

14. alpha-D-Glucose 1-epimerase, EC 5.1.3.3
   D-Glucose ⇌ beta-D-Glucose  (cytosol)

15. ATP:D-glucose 6-phosphotransferase, EC 2.7.1.1, 2.7.1.2
   ATP + beta-D-Glucose → ADP + beta-D-Glucose 6-phosphate  (cytosol)

16. Protein-N(pai)-phosphohistidine:sugar N(pai)-phosphotransferase, EC 2.7.1.69
   D-Glucose + H+ + Protein N-pros-phosphohistidine → D-glucose-6-phosphate + Protein histidine  (cytosol)

17. Protein-N(pai)-phosphohistidine:sugar N(pai)-phosphotransferase, EC 2.7.1.69
   H+ + Salicin + Protein N-pros-phosphohistidine → Salicin-6P + Protein histidine  (cytosol)

18. Protein-N(pai)-phosphohistidine:sugar N(pai)-phosphotransferase, EC 2.7.1.69
   H+ + Ursin + Protein N-pros-phosphohistidine → Arbutin-6P + Protein histidine  (cytosol)

Subsystem: Glycolysis / Gluconeogenesis